Quinolate metabolism in Crypturellus undulatus

Class: Secondary metabolite metabolism. Proteins placed by automatic annotation (unreviewed entries).

Member: aminocarboxymuconate-semialdehyde decarboxylase (EC 4.1.1.45). Genes: Acmsd (CRYUND_R00197, A0A7K4LBH3)
  (2Z,4Z)-2-amino-3-carboxymuconate 6-semialdehyde + H(+) = 2-aminomuconate 6-semialdehyde + CO2 [RHEA:16557]
